Regulon: Solyc02g077840.1 targets
Species: Solanum lycopersicum
Database: PlantRegMap
Method: promoter scan with the factor's binding motif, no further support

Genes with the motif in their promoter (996):
Solyc09g065330.2, Solyc01g014500.1, Solyc11g066100.1, Solyc05g005860.1, Solyc06g076960.1, cdc5, Solyc02g077940.1, Solyc04g026100.1, Solyc10g081800.1, Solyc02g069170.1, Solyc01g110250.1, Solyc02g069910.1, Solyc01g017560.1, Solyc05g010570.2, Solyc07g063180.2, Solyc10g081070.1, Solyc04g024960.1, Solyc03g114130.1, Solyc03g113740.2, Solyc01g008810.2, Solyc09g011030.2, Solyc12g099650.1, Solyc07g064300.2, Solyc09g009760.1, sbt4d,
Solyc00g135040.1, Solyc00g013320.1, Cyp-3, Solyc04g007000.1, Solyc09g083090.2, Solyc09g008230.2, Solyc10g009120.1, Solyc09g059420.1, MET1, Solyc04g082130.2, Solyc08g036580.1, Solyc02g079150.1, Solyc06g024250.1, Solyc01g102970.2, Solyc00g034000.1, Solyc04g050370.1, Solyc07g007210.2, Solyc00g134820.1, Solyc00g186050.1, Solyc00g010110.1, Solyc06g030630.1, Solyc06g008580.2, Solyc01g096980.1, Solyc07g021320.2, Solyc08g068760.1,
Solyc10g078620.1, Solyc10g009230.1, Solyc01g065990.1, Solyc11g062440.1, ERF-F7, Solyc02g092080.1, Solyc00g008070.1, Solyc03g093220.2, Solyc05g015580.1, Solyc00g082550.1, Solyc02g032210.1, Solyc02g076740.1, Solyc06g073240.2, Solyc04g076390.2, Solyc12g094540.1, Solyc12g035610.1, C5-SD, Solyc00g133710.1, Solyc02g086250.2, Solyc11g032230.1, Solyc02g093120.2, Solyc00g112820.1, ARF17, F3'5'H, Solyc00g094010.1,
Solyc08g066160.2, Solyc06g036170.1, Solyc03g058810.1, Solyc07g007970.2, Solyc12g008970.1, Solyc05g052840.1, Solyc12g096430.1, Solyc00g065630.1, Solyc12g019480.1, Solyc00g055940.1, Solyc08g081630.1, Solyc00g028560.1, Solyc08g013710.2, Solyc03g114660.1, Solyc03g123820.1, Solyc10g053970.1, Solyc02g060600.1, Solyc08g074330.1, Solyc03g115940.2, Solyc12g096120.1, Solyc00g028090.1, Solyc08g023370.1, Solyc08g066550.2, Solyc08g006250.1, Solyc05g051340.1,
Solyc01g108090.1, Solyc03g112690.1, Solyc02g061930.1, Solyc01g056640.1, Solyc11g056460.1, Solyc11g045440.1, Solyc01g011190.1, Solyc02g092210.1, Solyc01g086650.2, Solyc03g111350.2, Solyc04g005180.2, Solyc01g098480.1, Solyc05g055920.2, Solyc03g026200.2, Solyc12g098240.1, Solyc09g005920.2, Solyc02g082300.2, Solyc11g006090.1, Solyc02g061680.1, Solyc02g078890.1, Solyc00g033880.1, Solyc11g012100.1, Solyc02g069270.2, Solyc07g063790.1, Solyc10g084220.1,
Solyc09g065630.2, Solyc00g007050.1, Solyc05g044450.1, Solyc01g055170.1, Solyc03g006930.1, Solyc05g014160.2, Solyc00g022920.1, Solyc11g005290.1, Solyc00g130180.1, Solyc11g072400.1, Solyc01g111920.2, Solyc03g078250.1, Solyc00g080550.1, Solyc01g067380.2, Solyc02g050220.1, Solyc01g056740.1, Solyc05g005800.2, Solyc00g013770.1, Solyc10g062010.1, Solyc06g008120.1, Solyc11g005380.1, Solyc02g070710.1, Solyc05g051420.1, Solyc09g092360.2, Solyc10g055780.1,
Solyc06g069250.1, Solyc12g005900.1, Solyc05g050460.1, Solyc09g074070.1, Solyc11g030640.1, Solyc05g055340.2, Solyc11g069400.1, Solyc05g054810.2, Solyc09g059020.2, Solyc03g122080.2, ACI13, Solyc06g050460.1, Solyc05g006550.2, Solyc01g088450.2, Solyc02g080950.1, Solyc09g083320.1, Solyc06g082870.2, Solyc07g007700.1, Solyc04g024810.1, Solyc00g031020.1, Solyc00g013170.1, Solyc01g059850.2, Solyc01g008520.2, Solyc06g083140.2, Solyc04g009170.1,
Solyc07g020900.1, Solyc09g098090.2, Solyc12g013480.1, Solyc06g005140.2, Solyc07g008370.2, Solyc06g082160.2, Solyc08g082740.2, Solyc06g074560.1, Solyc11g006860.1, Solyc04g045440.2, Solyc01g008310.2, Solyc10g018770.1, Solyc06g052130.1, Solyc01g009430.2, Solyc08g080880.1, Solyc01g008070.2, Solyc01g079600.2, Solyc05g054120.1, Solyc05g041740.1, Solyc00g031390.1, Solyc11g005720.1, Solyc00g010930.1, Solyc02g005000.1, ABCG9, Solyc07g052570.2,
Solyc10g018100.1, Solyc04g050780.1, Solyc04g024770.1, Solyc11g068910.1, Solyc02g086390.1, Solyc02g083840.1, Solyc12g044400.1, Solyc00g025540.1, Solyc09g007200.2, Solyc06g062410.1, Solyc09g098770.1, Solyc11g030420.1, Solyc06g068320.2, Solyc09g092100.2, Solyc10g007170.1, Solyc00g124840.1, Solyc01g044540.1, Solyc06g060610.2, Solyc11g066820.1, Solyc02g076730.2, Solyc02g063240.2, Solyc08g008170.2, Solyc03g113020.2, Solyc12g044850.1, Solyc03g046350.2,
Solyc07g065600.2, Solyc00g011560.1, Solyc10g008610.1, Solyc07g054540.2, Solyc10g052880.1, Solyc05g012580.1, Solyc11g005490.1, Solyc10g084170.1, Solyc05g042050.2, Solyc08g005320.2, Solyc08g005190.2, Solyc01g095790.2, Solyc09g011350.1, Solyc06g033810.1, Solyc01g106330.2, Solyc11g071370.1, Solyc07g065880.2, Solyc03g095190.2, Solyc06g052090.1, Solyc06g060430.1, Solyc11g008760.1, Solyc04g047740.1, Solyc06g033800.1, Solyc03g063300.1, Solyc06g071530.2,
Solyc10g011990.1, Solyc09g075330.2, Solyc10g081000.1, Solyc04g051370.2, Solyc01g066500.1, Solyc07g017260.2, SERK3A, Solyc07g006810.2, Solyc06g009520.2, Solyc00g007320.1, Solyc02g080560.1, Solyc09g014370.2, Solyc01g100450.1, Solyc06g082100.2, Solyc00g013160.1, Solyc06g050700.2, Solyc09g060210.1, Solyc11g011610.1, Solyc12g019730.1, eIF4E1, Solyc07g064700.2, Solyc08g079000.2, Solyc09g055970.1, Solyc05g046270.2, Solyc04g051720.2,
Solyc02g081640.2, Solyc10g008660.1, Solyc09g055520.1, Solyc10g084700.1, Solyc03g005380.2, Solyc09g009410.2, Solyc10g062120.1, Solyc04g017660.1, Solyc00g006500.1, Solyc11g013400.1, Solyc12g016190.1, Solyc12g037940.1, Solyc04g050860.1, Solyc03g116410.1, Solyc04g082070.2, Solyc01g068320.1, Solyc04g024750.1, Solyc11g018760.1, Solyc02g092400.1, Solyc07g006100.2, Solyc09g082380.2, Solyc10g078280.2, Solyc06g010050.1, Solyc12g049540.1, Solyc08g080520.2,
Solyc10g047120.1, Solyc06g071630.1, Solyc09g009270.1, Solyc07g006180.2, ERF36, Solyc03g114170.2, Solyc02g021070.1, Solyc04g071130.1, Solyc03g117140.1, Solyc05g007740.1, Solyc02g088540.2, Solyc08g076420.2, Solyc00g113740.1, Solyc09g018320.1, Solyc07g005270.2, Solyc00g019620.1, Solyc00g015600.1, Solyc04g045530.2, Solyc02g077930.1, Solyc03g042520.1, Solyc11g012700.1, Solyc04g014850.2, Solyc04g057930.2, Solyc03g093670.1, Solyc12g015660.1,
Solyc11g068710.1, Solyc06g052140.1, Solyc11g017250.1, Solyc08g042010.2, CycA3, Solyc06g053160.2, Solyc04g072140.2, Solyc12g013950.1, Solyc04g063290.2, Solyc10g045420.1, Solyc12g007280.1, Solyc05g055350.2, Solyc04g081140.1, Solyc06g035840.1, Solyc06g065890.1, Solyc01g100310.2, Solyc02g061640.1, Solyc01g110230.1, Solyc12g038200.1, Solyc11g068680.1, Solyc02g068750.1, Solyc07g064690.1, Solyc05g018320.2, Solyc08g015700.1, Solyc10g054860.1,
Solyc06g076050.2, Solyc01g110260.1, Solyc07g066070.2, Solyc08g007990.2, Solyc00g031730.1, Solyc03g119990.2, Solyc00g179640.1, Solyc11g005980.1, Solyc06g048770.2, Solyc02g060580.1, Solyc03g061540.1, Solyc10g005130.2, Solyc01g105860.2, Solyc08g007910.2, Solyc00g027970.1, Solyc11g066110.1, Solyc00g099460.1, Solyc12g098830.1, Solyc11g006340.1, Solyc08g082650.2, Solyc05g050480.1, Solyc03g118810.1, Solyc10g047640.1, Solyc00g028520.1, Solyc02g072550.1,
Solyc11g012330.1, Solyc10g054880.1, Ty-6, Solyc08g065730.1, Solyc12g008990.1, Solyc10g079530.1, Solyc02g025080.1, Solyc08g022220.1, Solyc05g025760.1, Solyc01g107960.2, Solyc01g098870.2, Solyc05g044550.1, Solyc10g049680.1, Solyc01g091750.2, Solyc08g065990.2, Solyc11g017020.1, OFP19, Solyc10g018840.1, Solyc09g056250.1, Solyc12g098300.1, Solyc00g099570.1, Solyc02g036190.1, Solyc03g096760.1, Solyc00g026880.1, Solyc01g005480.2,
Solyc03g097280.2, Solyc04g024800.1, Solyc12g056410.1, Solyc01g081000.2, Solyc09g015270.1, Solyc03g112490.1, Solyc00g031720.1, Solyc07g065280.2, Solyc12g094630.1, Solyc11g050940.1, Solyc08g079440.1, Solyc09g009680.2, Solyc10g086240.1, Solyc00g090640.1, Solyc06g036790.1, Solyc12g009370.1, Solyc10g036680.1, Solyc09g061580.1, Solyc07g026600.1, Solyc04g016410.2, Solyc09g057750.1, GR1, Solyc01g106020.2, Solyc01g006710.2, Solyc09g074340.2,
Solyc01g068010.1, Solyc06g009370.2, Solyc02g094810.1, Solyc05g023910.1, Solyc09g011780.2, Solyc06g069860.2, TFAM1, Solyc10g079630.1, Solyc02g090090.2, Solyc05g011820.1, Solyc00g031030.1, Solyc06g074900.1, Solyc00g185850.1, Solyc01g105110.1, Solyc10g076770.1, Solyc12g036920.1, Solyc09g008620.1, Solyc12g077610.1, Solyc12g056300.1, VPE5, Solyc12g098920.1, Solyc11g006080.1, Solyc10g045690.1, Solyc02g062880.1, Solyc06g083150.2,
Solyc06g017860.1, Solyc08g079010.1, Solyc04g009460.1, Solyc00g129980.1, Solyc03g118100.2, Solyc04g050420.1, Solyc00g129670.1, Solyc04g076900.1, Solyc01g102460.2, Solyc10g018090.1, Solyc00g028100.1, Solyc09g060120.1, Solyc05g053490.2, Solyc00g026890.1, Solyc03g096710.1, Solyc02g086000.1, Solyc10g083180.1, Solyc09g007540.2, Solyc04g024820.1, Solyc06g082790.1, Solyc04g064860.1, Solyc01g095360.2, Solyc06g050890.1, Solyc01g097640.2, Solyc09g098350.2,
Solyc08g059760.2, Solyc12g098290.1, Solyc02g094820.1, Solyc01g087600.2, Solyc01g008170.2, Solyc12g098850.1, Solyc07g026530.1, Solyc10g080320.1, Solyc04g040050.1, ERF-D2, Solyc00g124850.1, Solyc08g081170.2, Solyc07g064350.1, Solyc11g017070.1, Solyc04g016500.1, Solyc03g113830.1, Solyc06g075790.2, Solyc01g065490.2, Solyc04g050430.1, Solyc04g016290.2, Solyc08g042050.2, Solyc05g008520.2, Solyc06g053340.2, Solyc06g051660.1, Solyc02g092780.1,
Solyc00g026900.1, Solyc03g121840.2, Solyc05g008780.2, Solyc00g090130.1, Solyc03g111240.1, Solyc00g247300.2, Solyc09g098340.2, Solyc09g008300.2, Solyc07g007590.1, Solyc01g095710.2, Solyc12g056070.1, Solyc01g044520.1, Solyc03g114920.1, Solyc02g077310.2, Solyc00g127660.2, Solyc12g013860.1, Solyc02g077830.1, Solyc07g066380.2, Solyc01g111890.2, Solyc12g042750.1, Solyc11g006970.1, Solyc00g012090.1, Solyc08g078440.2, Solyc01g095320.2, Solyc01g068640.2,
Solyc12g014030.1, Solyc01g086860.2, Solyc04g077530.1, Solyc11g065620.1, Solyc06g036650.1, Solyc07g056330.2, PAD1, Solyc01g010540.2, Solyc12g042440.1, Solyc05g009890.1, Solyc01g007880.2, Xpo1, Solyc02g092840.1, cel5, Solyc03g059130.1, Solyc04g053020.1, Solyc06g051050.1, Solyc04g058070.2, Solyc02g085930.2, LAX1, Solyc11g068990.1, Solyc08g006670.2, Solyc01g008260.2, Solyc04g080000.1, Solyc09g007330.2,
Solyc04g024740.1, Solyc07g017400.2, Solyc01g089930.1, Solyc00g127540.1, Solyc06g074170.2, Solyc01g107740.2, Solyc09g092230.2, Solyc12g098230.1, Solyc11g005310.1, Solyc09g065970.1, Solyc08g067280.1, Solyc11g065780.1, Solyc01g086770.1, Solyc00g099470.1, Solyc09g075680.1, Solyc03g065220.1, Solyc11g030580.1, Solyc03g044910.1, Solyc01g014910.1, Solyc05g005730.2, Solyc05g051840.1, Solyc06g064890.2, Solyc03g112740.1, Solyc12g027840.1, Solyc04g010120.2,
Solyc06g005080.2, Solyc12g009390.1, Solyc01g097750.1, Solyc02g064700.2, Solyc06g084470.2, Solyc04g082470.1, Solyc01g091930.2, Solyc04g050340.1, Solyc04g055160.2, Solyc04g056490.1, Solyc11g008710.1, Solyc03g120110.2, Solyc03g025230.2, Solyc11g065160.1, Solyc09g065540.2, Solyc03g094170.1, Solyc11g020120.1, Solyc11g005450.1, Solyc04g009480.1, MBD5, Solyc12g014280.1, Solyc02g005600.1, Solyc02g036440.2, Solyc01g098450.2, Solyc11g011600.1,
Solyc11g030410.1, Solyc08g014300.2, Solyc07g064800.2, Solyc02g078760.1, Solyc01g109070.2, Solyc10g083800.1, Solyc03g119790.2, Solyc04g014390.2, Solyc10g036760.1, Solyc01g056210.1, Solyc11g068700.1, Solyc11g065490.1, Solyc10g081700.1, Solyc04g050330.1, Solyc02g093260.1, Solyc01g080600.2, Solyc02g060590.1, Solyc08g013990.2, Solyc12g095830.1, Solyc09g011450.2, Solyc12g035420.1, Solyc12g095980.1, EZ2, Solyc04g076530.2, Solyc00g104320.1,
Solyc08g015720.1, Solyc02g082340.2, Solyc12g098260.1, Solyc00g055960.1, Solyc03g013420.1, Solyc02g085130.2, Solyc01g006680.2, Solyc07g052710.1, Solyc11g062330.1, Solyc11g010510.1, Solyc08g065290.1, Solyc11g065930.1, Solyc03g034080.2, Solyc09g005760.2, Solyc04g025180.2, Solyc00g036760.1, Solyc08g074290.2, Solyc10g018830.1, Solyc06g024240.1, Solyc05g016000.1, Solyc12g055850.1, Solyc06g072310.2, Solyc11g007930.1, Solyc04g011680.1, Solyc10g047360.1,
Solyc10g049570.1, Solyc01g094540.2, Solyc00g010410.1, Solyc10g079880.1, Solyc00g130290.1, Solyc10g036600.1, Solyc09g047850.1, Solyc04g015140.1, Solyc11g039970.1, Solyc05g055000.2, Solyc10g085450.1, Solyc04g074150.1, Solyc01g080360.2, Solyc08g062200.1, Solyc00g013120.2, Solyc12g088810.1, Solyc10g085440.1, Solyc12g049220.1, Solyc06g082380.2, Solyc00g104730.1, Solyc06g082260.2, Solyc11g022600.1, Solyc01g007180.2, Solyc03g083170.2, Solyc00g031360.1,
Solyc01g098220.1, Solyc10g078640.1, Solyc00g120120.1, Solyc05g050910.2, Solyc06g066100.2, Solyc05g050440.2, Solyc01g087620.2, Solyc09g011860.2, Solyc00g125260.1, Solyc00g031060.1, Solyc00g126440.1, Solyc03g005750.2, Solyc06g005270.1, Solyc03g112410.1, Solyc12g019220.1, Solyc08g074550.2, Solyc03g006340.2, Solyc04g082980.1, Solyc02g082890.1, Solyc02g014630.1, Solyc10g050000.1, Solyc09g074740.2, Solyc09g018470.1, Solyc05g018120.1, Solyc05g052590.1,
Solyc10g055690.1, Solyc03g113160.1, Solyc07g040940.2, Solyc00g033890.1, Solyc01g011420.1, Solyc07g061770.2, Solyc12g015990.1, Solyc03g117110.2, Solyc02g082810.2, Solyc10g079000.1, Solyc11g044870.1, Solyc08g062540.1, Solyc03g005250.2, Solyc11g028190.1, Solyc03g096770.1, Solyc00g030210.1, Solyc06g074400.2, Solyc03g093150.1, Solyc08g061150.1, Solyc09g009990.2, Solyc01g058500.2, Solyc09g075290.2, Solyc06g084480.2, Solyc12g014110.1, Solyc07g019680.1,
Solyc11g065860.1, Solyc04g045580.2, Solyc09g005930.2, Solyc04g016160.2, Solyc00g010420.1, Solyc09g007090.2, Solyc07g008000.2, Solyc02g022840.1, Solyc01g006200.2, Solyc03g110850.1, Solyc09g009650.2, Solyc02g086600.2, Solyc01g065710.2, Solyc00g104200.1, Solyc02g061720.1, Solyc08g080850.2, Solyc04g078130.2, Solyc01g006960.2, Solyc05g054870.2, Solyc12g096070.1, Solyc01g107750.2, Solyc01g110190.2, Solyc07g063140.1, Solyc04g058130.2, Solyc00g088090.1,
Solyc08g068260.1, Solyc09g064420.2, Solyc10g036690.1, Solyc00g055950.1, Solyc06g072230.1, Solyc07g054560.1, Solyc02g069570.2, Solyc06g063080.1, Solyc00g134830.1, Solyc07g063170.1, Solyc02g005190.1, Solyc06g064450.2, Solyc00g031050.1, Solyc09g083100.1, Solyc01g100620.1, Solyc10g006210.1, Solyc01g058380.1, ERF-F6, Solyc06g074380.2, Solyc08g044530.1, Solyc07g063920.2, Solyc05g056350.2, Solyc12g098270.1, Solyc03g043660.2, Solyc01g112160.2,
Solyc11g068870.1, Solyc09g007950.1, Solyc12g038400.1, Solyc01g112370.2, Solyc07g064940.2, Solyc12g062200.1, Solyc01g022760.1, Solyc10g085930.1, Solyc12g027880.1, Solyc04g008980.2, Solyc00g008570.2, Solyc06g072610.2, Solyc04g008440.1, Solyc08g062560.2, Solyc08g015710.1, Solyc07g008860.2, Solyc01g068250.2, Solyc08g008190.2, Solyc08g074590.2, Solyc00g134840.1, Solyc04g072520.1, Solyc06g036380.1, Solyc03g117440.2, Solyc05g015730.1, Solyc01g067240.2,
Solyc00g026870.1, Solyc01g008340.2, Solyc08g078530.2, Solyc09g090140.2, Solyc12g049170.1, Solyc01g014470.1, Solyc10g083270.1, Solyc10g007160.1, Solyc00g286030.1, Solyc11g066260.1, Solyc09g075770.1, Solyc00g088190.1, Solyc05g008930.2, Solyc08g065530.1, Solyc08g007170.1, Solyc09g092040.2, Solyc04g008680.2, Solyc06g072040.1, Solyc08g048320.1, Solyc06g064920.1, Solyc06g024330.1, Solyc02g092390.2, Solyc11g066280.1, Solyc02g084240.2, Solyc01g006000.2,
Solyc06g073800.2, Solyc10g081040.1, Solyc12g010370.1, Solyc06g060990.2, Solyc07g055020.2, SIZ1, Solyc00g028530.1, Solyc10g080060.1, CHI1, Solyc08g076080.2, Solyc00g031380.1, Solyc10g047650.1, Solyc00g012680.1, Solyc11g033260.1, Solyc02g086310.1, Solyc11g018720.1, Solyc03g007010.2, Solyc03g095880.1, G, Solyc01g005250.2, Solyc02g049110.1, Solyc10g054890.1, Lyk13, Solyc03g083550.1, Solyc04g050360.1,
Solyc00g042130.1, Solyc05g009120.2, Solyc08g081040.2, Solyc11g006220.1, Solyc04g079860.1, Solyc00g031710.1, Solyc04g080680.2, Solyc01g068100.2, Solyc01g112150.2, Solyc07g063560.2, Solyc06g074160.1, Solyc01g103290.2, Solyc12g094580.1, Solyc11g066060.1, Solyc01g104280.2, Solyc06g030560.1, Solyc10g074960.1, krp4, Solyc09g018130.1, Solyc01g057800.1, Solyc02g067520.2, Solyc10g006330.2, Solyc09g010440.2, Solyc11g028180.1, Solyc06g008520.2,
Solyc00g028110.1, Solyc10g044960.1, Solyc06g019180.1, Solyc00g110060.1, Solyc07g007830.2, Solyc09g060180.1, Solyc01g066630.1, Solyc01g097900.1, Solyc04g008450.2, Solyc12g098250.1, Solyc09g072540.1, Solyc11g011620.1, ST4.1, Solyc04g080620.2, Solyc11g012400.1, Solyc00g110070.1, Solyc11g071910.1, Solyc07g053660.2, Solyc06g052100.1, Solyc03g058820.1, Solyc03g117220.1, Solyc00g088200.1, Solyc05g051200.1, Solyc06g048800.1, Solyc11g010370.1,
Solyc00g104310.1, Solyc00g008130.1, Solyc00g090660.1, Solyc02g083450.2, Solyc08g078310.2, Solyc05g047390.1, Solyc00g071590.1, Solyc05g008410.1, Solyc10g085420.1, Solyc00g028550.1, Solyc06g065510.2, Solyc09g072550.1, Solyc12g037950.1, Solyc03g095180.2, Solyc09g009710.2, Solyc00g042120.1, Solyc11g010840.1, Solyc04g050760.2, Solyc09g091150.2, Solyc11g017190.1, Solyc05g054520.2, Solyc10g036610.1, Solyc08g028730.1, Solyc03g111460.1, Solyc04g007510.2,
Solyc04g080470.2, Solyc04g007420.2, Solyc04g028580.1, Solyc07g062780.2, Solyc08g075730.2, Solyc09g037160.1, Solyc01g081300.2, Solyc05g012360.2, Solyc12g095920.1, Solyc11g069010.1, Solyc01g108910.2, Solyc10g085220.1, Solyc12g038860.1, Solyc02g062160.1, Solyc00g028540.1, Solyc00g027990.1, Solyc05g007310.1, Solyc12g043100.1, Solyc10g079290.1, Solyc10g055750.1, Solyc06g024260.1, Solyc12g062230.1, Solyc07g051880.1, Solyc02g082140.2, Solyc06g005620.2,
Solyc04g005590.2, Solyc01g090670.2, Solyc00g031370.1, Solyc10g081980.1, Solyc01g016850.1, Solyc10g085610.1, Solyc04g014370.2, Solyc11g050800.1, Solyc02g079380.1, Solyc12g076320.1, Solyc11g028250.1, Solyc10g054180.1, Solyc11g056320.1, Solyc12g098990.1, Solyc03g013170.2, Solyc04g071150.2, Solyc02g093190.2, TCP19, Solyc10g051090.1, Solyc06g066300.1, Solyc00g121230.1, Solyc08g005300.1, Solyc06g073900.2, Solyc07g065390.2, Solyc12g096700.1,
Solyc00g024570.1, Solyc01g068370.2, Solyc10g005970.1, ERF7, Solyc01g105380.1, Solyc00g135050.1, Solyc01g068330.2, Solyc03g005630.2, Solyc10g081620.1, Solyc00g135060.1, Solyc08g043150.1, Solyc05g051590.2, Solyc04g016520.2, Solyc05g041730.1, Solyc00g269810.1, Solyc06g060880.2, Solyc03g115680.2, Solyc03g123610.2, Solyc00g090120.1, Solyc08g048010.1, Solyc00g111370.1
